Tetrahydrofolate biosynthesis in Deinococcus deserti VCD115

Class: Cofactor biosynthesis. Proteins placed by automatic annotation (unreviewed entries).

Sub-pathway: 2-amino-4-hydroxy-6-hydroxymethyl-7,8-dihydropteridine diphosphate from 7,8-dihydroneopterin triphosphate
Step 3 of 4: dihydroneopterin aldolase (EC 4.1.2.25). Genes: Deide_03050 (C1CZ86)
  7,8-dihydroneopterin = 6-hydroxymethyl-7,8-dihydropterin + glycolaldehyde [RHEA:10540]

Sub-pathway: 7,8-dihydrofolate from 2-amino-4-hydroxy-6-hydroxymethyl-7,8-dihydropteridine diphosphate and 4-aminobenzoate
Step 1 of 2: dihydropteroate synthase (EC 2.5.1.15). Genes: folP (Deide_03040, C1CZ85)
  (7,8-dihydropterin-6-yl)methyl diphosphate + 4-aminobenzoate = 7,8-dihydropteroate + diphosphate [RHEA:19949]

Sub-pathway: 5,6,7,8-tetrahydrofolate from 7,8-dihydrofolate
Step 1 of 1: dihydrofolate reductase (EC 1.5.1.3). Genes: dfrA (Deide_23020, C1D068)
  (6S)-5,6,7,8-tetrahydrofolate + NADP(+) = 7,8-dihydrofolate + NADPH + H(+) [RHEA:15009]

Not placed at a step:
Other members. Genes: Deide_03051 (C1CZ87)
